O-Antigen repeat unit biosynthesis - Pectobacterium peruviense
KEGG pathway ppeu00542
Organism: Pectobacterium peruviense (Prokaryotes > Bacteria > Enterobacteria > Pectobacterium)
Projected from a reference pathway through KEGG orthologs, so not all of it need apply to this organism.
Class: Metabolism > Glycan biosynthesis and metabolism

[Genes]
- wecA (DUT67_01355): (GenBank) UDP-N-acetylglucosamine--undecaprenyl-phosphate N-acetylglucosaminephosphotransferase [K02851; EC 2.7.8.33, 2.7.8.35]
- wecA (DUT67_15095): (GenBank) UDP-N-acetylglucosamine--undecaprenyl-phosphate N-acetylglucosaminephosphotransferase [K02851; EC 2.7.8.33, 2.7.8.35]
